Organism: Dioscorea dumetorum
Source: MapMan bin assignment (PLAZA 5.0)

Genes assigned to this bin (2):
- DDU059G0392
- DDU273G0420

MapMan bin: Protein biosynthesis > ribosome biogenesis > large ribosomal subunit (LSU) > LSU proteome > component RPL10
Identifier: 17.1.2.1.9
Parent bin: Protein biosynthesis > ribosome biogenesis > large ribosomal subunit (LSU) > LSU proteome
